A KEGG organism pathway
Organism: Methanococcus voltae (Prokaryotes > Archaea > Methanobacteriota > Methanococcus)
The steps and any description are KEGG's general ones. This genome's genes are matched to them by orthology.

Reactions
- beta-Alanine => D-4'-Phosphopantothenate. ATP + (R)-4-Phosphopantoate + beta-Alanine <=> AMP + Diphosphate + D-4'-Phosphopantothenate (R09379, EC 6.3.2.36). Catalysed by 4-phosphopantoate---beta-alanine ligase: Mvol_0285.
- L-Aspartate => beta-Alanine. L-Aspartate <=> beta-Alanine + CO2 (R00489, EC 4.1.1.11). Catalysed by tyrosine decarboxylase / aspartate 1-decarboxylase: Mvol_1332.

This pathway is beta-Alanine metabolism - Methanococcus voltae.
KEGG pathway mvo00410
Class: Metabolism > Metabolism of other amino acids
